# Mycolic acid biosynthesis - Rhodomicrobium vannielii
KEGG pathway rva00074
Organism: Rhodomicrobium vannielii (Prokaryotes > Bacteria > Alphaproteobacteria > Rhodomicrobium)
The steps and any description are KEGG's general ones. This genome's genes are matched to them by orthology.
Class: Metabolism > Lipid metabolism

[Reactions]
* Malonyl-CoA + Acyl-carrier protein => Malonyl-[acyl-carrier protein]. Malonyl-CoA + Acyl-carrier protein <=> CoA + Malonyl-[acyl-carrier protein] (R01626, EC 2.3.1.39). Catalysed by [acyl-carrier-protein] S-malonyltransferase: Rvan_0937.
* Apo-[acyl-carrier protein] => Acyl-carrier protein. CoA + Apo-[acyl-carrier protein] <=> Adenosine 3',5'-bisphosphate + Acyl-carrier protein (R01625, EC 2.7.8.7). Catalysed by holo-[acyl-carrier protein] synthase: Rvan_2265.

[Other genes on the map]
* Rvan_0935: acyl carrier protein [K02078]
